Polypeptide chain elongation in Gandjariella thermophila

Class: Protein biosynthesis. Proteins placed by automatic annotation (unreviewed entries).

Other members. Genes: efp (GTS_04980, A0A4D4IWZ2)
